MapMan bin: RNA processing > RNA modification > mRNA methylation > N6-methylated AMP degradation
Species: Eragrostis curvula
Database: MapMan bin assignment (PLAZA 5.0)
Identifier: 16.5.8.4
Parent bin: RNA processing > RNA modification > mRNA methylation
Child terms with annotated genes: RNA processing > RNA modification > mRNA methylation > N6-methylated AMP degradation > N6-methylated-AMP deaminase (MAPDA/ADAL) (2)

RNA processing > RNA modification > mRNA methylation > N6-methylated AMP degradation > N6-methylated-AMP deaminase (MAPDA/ADAL) (2):
EJB05_56737, EJB05_10717
